Photosynthesis > photophosphorylation > cyclic electron flow > PGR5-PGRL1 complex > component PGRL1
Eragrostis curvula, MapMan bin assignment (PLAZA 5.0)

Identifier: 1.1.6.1.2
Parent bin: Photosynthesis > photophosphorylation > cyclic electron flow > PGR5-PGRL1 complex

Genes assigned to this bin (2):
- EJB05_03684
- EJB05_12845
